L-proline biosynthesis in Alkalibacterium subtropicum

Class: Amino-acid biosynthesis. Proteins placed by automatic annotation (unreviewed entries).

Sub-pathway: L-glutamate 5-semialdehyde from L-glutamate
Step 1 of 2: glutamate 5-kinase (EC 2.7.2.11). Genes: proB (SAMN04488102_10884, A0A1I1JQG9)
  L-glutamate + ATP = L-glutamyl 5-phosphate + ADP [RHEA:14877]
Step 2 of 2: glutamate-5-semialdehyde dehydrogenase (EC 1.2.1.41). Genes: proA (SAMN04488102_10883, A0A1I1JR29)
  L-glutamate 5-semialdehyde + phosphate + NADP(+) = L-glutamyl 5-phosphate + NADPH + H(+) [RHEA:19541]

Sub-pathway: L-proline from L-glutamate 5-semialdehyde
Step 1 of 1: pyrroline-5-carboxylate reductase (EC 1.5.1.2). Genes: proC (SAMN04488102_105134, A0A1I1IJ19)
  L-proline + NAD(+) = (S)-1-pyrroline-5-carboxylate + NADH + 2 H(+) [RHEA:14105]
  L-proline + NADP(+) = (S)-1-pyrroline-5-carboxylate + NADPH + 2 H(+) [RHEA:14109]
